Organism: Brassica rapa
Source: MapMan bin assignment (PLAZA 5.0)

Genes assigned to this bin (2):
- BraA04t15770Z
- BraA09t40880Z

MapMan bin: RNA processing > pre-mRNA splicing > U1/U2/U4/U5-associated Sm accessory ribonucleoprotein complex > component Sm-D2
Identifier: 16.2.2.3
Parent bin: RNA processing > pre-mRNA splicing > U1/U2/U4/U5-associated Sm accessory ribonucleoprotein complex
